AGORA2 Escherichia coli ERR1203920: Purine catabolism
Organism: Escherichia coli ERR1203920
15 reactions and 20 genes.

reaction | equation | compartment | EC | gene rule | PMID
5aizc decarboxylase | 5-amino-1-(5-phospho-D-ribosyl)imidazole-4-carboxylate + H+ -> 5-amino-1-(5-phospho-D-ribosyl)imidazole + CO2 | cytosol | 4.1.1.21 | (ERR1203920.contigs.RAST.CDS.4532 and ERR1203920.contigs.RAST.CDS.4531) or ERR1203920.contigs.RAST.CDS.4531 or ERR1203920.contigs.RAST.CDS.4532 | -
Adenosine Deaminase | Adenosine + H2O + H+ -> Inosine + Ammonium | cytosol | 3.5.4.4 | ERR1203920.contigs.RAST.CDS.4075 | -
Purine-Nucleoside Phosphorylase (Inosine) | Inosine + phosphate <-> Hypoxanthine + alpha-D-Ribose 1-phosphate | cytosol | 2.4.2.1, 2.4.2.15 | ERR1203920.contigs.RAST.CDS.2616 or ERR1203920.contigs.RAST.CDS.2510 | -
Purine-Nucleoside Phosphorylase (Deoxyinosine) | Deoxyinosine + phosphate <-> 2-Deoxy-D-ribose 1-phosphate + Hypoxanthine | cytosol | 2.4.2.1, 2.4.2.4 | ERR1203920.contigs.RAST.CDS.2616 or ERR1203920.contigs.RAST.CDS.2510 | -
Purine-Nucleoside Phosphorylase (Deoxyadenosine) | 2-deoxyadenosine + phosphate <-> 2-Deoxy-D-ribose 1-phosphate + Adenine | cytosol | 2.4.2.1 | ERR1203920.contigs.RAST.CDS.2616 or ERR1203920.contigs.RAST.CDS.2510 | -
Purine-Nucleoside Phosphorylase (Deoxyguanosine) | Deoxyguanosine + phosphate <-> 2-Deoxy-D-ribose 1-phosphate + Guanine | cytosol | 2.4.2.1, 2.4.2.4 | ERR1203920.contigs.RAST.CDS.2616 or ERR1203920.contigs.RAST.CDS.2510 | -
Guanine Deaminase | Guanine + H2O + H+ -> Ammonium + Xanthine | cytosol | 3.5.4.3 | ERR1203920.contigs.RAST.CDS.2319 | -
Xanthine phosphoribosyltransferase, reversible | Diphosphate + Xanthosine 5-phosphate <-> 5-Phospho-alpha-D-ribose 1-diphosphate + Xanthine | cytosol | 2.4.2.22, 2.4.2.8 | ERR1203920.contigs.RAST.CDS.2770 or ERR1203920.contigs.RAST.CDS.2865 | -
Xanthine:NAD+ Oxidoreductase | H2O + NAD+ + Xanthine -> H+ + NADH + Urate | cytosol | 1.17.1.4 | ERR1203920.contigs.RAST.CDS.2336 and ERR1203920.contigs.RAST.CDS.2334 and ERR1203920.contigs.RAST.CDS.2335 | -
Purine-Nucleoside Phosphorylase (Guanosine) | Guanosine + phosphate <-> Guanine + alpha-D-Ribose 1-phosphate | cytosol | 2.4.2.1, 2.4.2.15 | ERR1203920.contigs.RAST.CDS.2616 or ERR1203920.contigs.RAST.CDS.2510 | -
adenosine hydrolase | Adenosine + H2O -> Adenine + D-ribose | cytosol | 3.2.2.8 | ERR1203920.contigs.RAST.CDS.3537 or ERR1203920.contigs.RAST.CDS.2665 | -
allantoinase | Allantoin + H2O -> allantoate + H+ | cytosol | 3.5.2.5 | ERR1203920.contigs.RAST.CDS.4521 | -
5-Nucleotidase (IMP) | H2O + IMP -> Inosine + phosphate | cytosol | 3.1.3.5, 3.1.3.99 | ERR1203920.contigs.RAST.CDS.3349 or ERR1203920.contigs.RAST.CDS.3346 or ERR1203920.contigs.RAST.CDS.3345 or ERR1203920.contigs.RAST.CDS.3347 or ERR1203920.contigs.RAST.CDS.4492 | -
ureidoglycolate dehydrogenase | NAD+ + (-)-Ureidoglycolate -> H+ + NADH + Oxalureate | cytosol | 1.1.1.154 | ERR1203920.contigs.RAST.CDS.4526 | -
(S)-urdglyc[c]:nad[c]P+ oxidoreductase | NADP+ + (-)-Ureidoglycolate <-> H+ + NADPH + Oxalureate | cytosol | 1.1.1.154 | ERR1203920.contigs.RAST.CDS.4526 | -

Genes: ERR1203920.contigs.RAST.CDS.4532, ERR1203920.contigs.RAST.CDS.4531, ERR1203920.contigs.RAST.CDS.4075, ERR1203920.contigs.RAST.CDS.3537, ERR1203920.contigs.RAST.CDS.2665, ERR1203920.contigs.RAST.CDS.4521, ERR1203920.contigs.RAST.CDS.2319, ERR1203920.contigs.RAST.CDS.3349, ERR1203920.contigs.RAST.CDS.3346, ERR1203920.contigs.RAST.CDS.3345, ERR1203920.contigs.RAST.CDS.3347, ERR1203920.contigs.RAST.CDS.4492, ERR1203920.contigs.RAST.CDS.2616, ERR1203920.contigs.RAST.CDS.2510, ERR1203920.contigs.RAST.CDS.4526, ERR1203920.contigs.RAST.CDS.2770, ERR1203920.contigs.RAST.CDS.2865, ERR1203920.contigs.RAST.CDS.2336, ERR1203920.contigs.RAST.CDS.2334, ERR1203920.contigs.RAST.CDS.2335